Fructose and mannose metabolism - Hymenobacter qilianensis
KEGG pathway hqi00051
Organism: Hymenobacter qilianensis (Prokaryotes > Bacteria > Bacteroidota > Hymenobacter)
Derived from the reference map by orthology, which does not show that the pathway is active here.
Class: Metabolism > Carbohydrate metabolism

GDP-L-Fuc biosynthesis, GDP-Man => GDP-L-Fuc (module M01016, complete in this genome):
1) GDP-mannose => GDP-4-dehydro-6-deoxy-D-mannose. GDP-mannose <=> GDP-4-dehydro-6-deoxy-D-mannose + H2O (R00888, EC 4.2.1.47). Catalysed by GDPmannose 4,6-dehydratase: H9L05_00605.
2) GDP-4-dehydro-6-deoxy-D-mannose => GDP-L-fucose. GDP-L-fucose + NADP+ <=> GDP-4-dehydro-6-deoxy-D-mannose + NADPH + H+ (R05692, EC 1.1.1.271). Catalysed by GDP-L-fucose synthase: H9L05_00610, H9L05_02375.

Further reactions:
* D-Mannose 1-phosphate => GDP-mannose. GTP + D-Mannose 1-phosphate <=> Diphosphate + GDP-mannose (R00885, EC 2.7.7.13). Catalysed by mannose-1-phosphate guanylyltransferase: H9L05_11060.
* D-Fructose => D-Fructose 6-phosphate. ATP + D-Fructose <=> ADP + D-Fructose 6-phosphate (R00760, EC 2.7.1.4). Catalysed by fructokinase: H9L05_14970.
* D-Fructose 6-phosphate => D-Fructose 1,6-bisphosphate. ATP + D-Fructose 6-phosphate <=> ADP + D-Fructose 1,6-bisphosphate (R00756, EC 2.7.1.11). Catalysed by 6-phosphofructokinase 1: pfkA (H9L05_14575).
* D-Fructose 1,6-bisphosphate => D-Fructose 6-phosphate. D-Fructose 1,6-bisphosphate + H2O <=> D-Fructose 6-phosphate + Orthophosphate (R00762, EC 3.1.3.11). Catalysed by fructose-1,6-bisphosphatase I: fbp (H9L05_18960).
* D-Fructose 1,6-bisphosphate <=> D-Glyceraldehyde 3-phosphate. D-Fructose 1,6-bisphosphate <=> Glycerone phosphate + D-Glyceraldehyde 3-phosphate (R01068, EC 4.1.2.13). Catalysed by fructose-bisphosphate aldolase, class I: H9L05_11280.
* D-Glyceraldehyde 3-phosphate <=> Glycerone phosphate (R01015, EC 5.3.1.1). Catalysed by triosephosphate isomerase (TIM): H9L05_04655.
* D-Fructose 1-phosphate <=> Glycerone phosphate + D-Glyceraldehyde (R02568, EC 4.1.2.13). Catalysed by fructose-bisphosphate aldolase, class I: H9L05_11280.
* Fructan => D-Fructose. Fructan(n+1) + H2O <=> D-Fructose + Fructan(n) (R00879, EC 3.2.1.80). Catalysed by fructan beta-fructosidase: H9L05_14975.
* alpha-D-Glucose <=> D-Fructose (R00878, EC 5.3.1.5). Catalysed by xylose isomerase: xylA (H9L05_05985).
* L-Fucono-1,5-lactone => L-Fuconate. L-Fucono-1,5-lactone + H2O <=> L-Fuconate (R10689, EC 3.1.1.120). Catalysed by L-fucono-1,5-lactonase: H9L05_00090.
* beta-L-Fucopyranose => L-Fucono-1,5-lactone. beta-L-Fucopyranose + NADP+ <=> L-Fucono-1,5-lactone + NADPH + H+ (R13105, EC 1.1.1.435). Catalysed by L-fucose dehydrogenase: H9L05_00095.

Compounds on the reference map, across all species:
D-Fructose 6-phosphate; D-Fructose; GDP-mannose; Glycerone phosphate; D-Glyceraldehyde 3-phosphate; D-Mannose; (S)-Lactate; L-Sorbose; alpha-D-Glucose; D-Mannose 6-phosphate; GDP-L-fucose; D-Fructose 1,6-bisphosphate; Mannitol; (S)-Lactaldehyde; Mannan; L-Rhamnose; D-Glyceraldehyde; D-Mannose 1-phosphate; D-Mannitol 1-phosphate; beta-D-Fructose 2,6-bisphosphate; D-Sorbitol; L-Rhamnulose; GDP-D-mannuronate; L-Fucose; D-Fructose 1-phosphate; Sorbitol 6-phosphate; L-Fuculose 1-phosphate; L-Rhamnulose 1-phosphate; GDP-4-dehydro-6-deoxy-D-mannose; Fructan; D-Allose; L-Fuconate; L-Fuculose; (Alginate)n; L-Rhamnonate; L-Rhamnofuranose; 1,4-beta-D-Mannan; Sorbose 1-phosphate; D-Allose 6-phosphate; GDP-6-deoxy-D-talose; L-Fucose 1-phosphate; L-Rhamnono-1,4-lactone; GDP-6-deoxy-D-mannose; beta-D-Fructose 2-phosphate; 2-Dehydro-3-deoxy-L-fuconate; 2-Dehydro-3-deoxy-L-rhamnonate; (beta-D-Mannuronate)n; Oligouronide with 4-deoxy-alpha-L-erythro-hex-4-enopyranuronosyl group; ADP-mannose; 2-(alpha-D-Mannosyl)-3-phosphoglycerate; 2-O-(alpha-D-Mannosyl)-D-glycerate; L-Fucono-1,5-lactone; D-Allulose 6-phosphate; 2,4-Diketo-3-deoxy-L-fuconate; beta-L-Fucopyranose

Modules complete in this genome:
* GDP-L-Fuc biosynthesis, GDP-Man => GDP-L-Fuc (M01016)

Related pathways:
* Glycolysis / Gluconeogenesis; Galactose metabolism; Ascorbate and aldarate metabolism; Amino sugar and nucleotide sugar metabolism; Pyruvate metabolism
